# Nitrogen metabolism - Francisella cf. novicida Fx1
KEGG pathway fcf00910
Organism: Francisella cf. novicida Fx1 (Prokaryotes > Bacteria > other Gammaproteobacteria > Francisella)
The steps and any description are KEGG's general ones. This genome's genes are matched to them by orthology.
Class: Metabolism > Energy metabolism

The biological process of the nitrogen cycle is a complex interplay among different microorganisms catalyzing different reactions, where nitrogen is found in various oxidation states ranging from +5 in nitrate to -3 in ammonia. The core nitrogen cycle involves four reduction pathways and two oxidation pathways. Nitrogen fixation is the process of reducing atmospheric molecular nitrogen to ammonia, a biologically useful reduced form incorporated into amino acids and other vital compounds. The ability of fixing atmospheric nitrogen by the nitrogenase enzyme complex is present in restricted prokaryotes (diazotrophs). The other reduction pathways are assimilatory nitrate reduction and dissimilatory nitrate reduction both for conversion to ammonia, and denitrification. Denitrification is a respiration in which nitrate or nitrite is reduced as a terminal electron acceptor under low oxygen or anoxic conditions, producing gaseous nitrogen compounds (N2, NO and N2O) to the atmosphere. The two oxidation pathways are nitrification and anaerobic ammonium oxidation (anammox). Nitrification is the oxidation of ammonia (NH3) with oxygen into nitrite followed by the oxidation of nitrite into nitrate. The first step is performed by ammonia-oxidizing microorganisms (e.g., Nitrosomonas and Nitrosococcus) and the second step by nitrite-oxidizing microorganisms (e.g., Nitrobacter). Anammox is a biochemical process of oxidizing ammonium (NH4+) into dinitrogen gas (N2) using nitrite as an electron acceptor. It occurs in the anammoxosome, a membrane bound compartment inside the cytoplasm, of anammox bacteria (e.g., Planctomycetes).

Reactions:
- Ammonia => L-Glutamine. ATP + L-Glutamate + Ammonia <=> ADP + Orthophosphate + L-Glutamine (R00253, EC 6.3.1.2). Catalysed by glutamine synthetase: FNFX1_0168.
- L-Glutamate <=> Ammonia. L-Glutamate + NADP+ + H2O <=> 2-Oxoglutarate + Ammonia + NADPH + H+ (R00248, EC 1.4.1.4). Catalysed by glutamate dehydrogenase (NADP+): FNFX1_1570.
- CO2 => HCO3-. HCO3- + H+ <=> CO2 + H2O (R10092, EC 4.2.1.1). Catalysed by carbonic anhydrase: FNFX1_1133.
